Organism: Weissella coleopterorum. Proteins placed by automatic annotation (unreviewed entries).

Sub-pathway: GMP from guanine
Step 1 of 1: hypoxanthine phosphoribosyltransferase (EC 2.4.2.8). Genes: hpt (G7084_00345, A0A6G8B1Y6)
  IMP + diphosphate = hypoxanthine + 5-phospho-alpha-D-ribose 1-diphosphate [RHEA:17973]
  GMP + diphosphate = guanine + 5-phospho-alpha-D-ribose 1-diphosphate [RHEA:25424]
Step 1 of 1: hypoxanthine phosphoribosyltransferase (EC 2.4.2.8). Genes: hpt (G7084_07215, A0A6G8B1A4)
  GMP + diphosphate = guanine + 5-phospho-alpha-D-ribose 1-diphosphate [RHEA:25424]
  IMP + diphosphate = hypoxanthine + 5-phospho-alpha-D-ribose 1-diphosphate [RHEA:17973]

Pathway: GMP biosynthesis via salvage pathway (purine metabolism) in Weissella coleopterorum.
